Organism: Salipiger abyssi. Proteins placed by automatic annotation (unreviewed entries).

Member: phosphatidylglycerol--prolipoprotein diacylglyceryl transferase (EC 2.5.1.145). Genes: lgt (Ga0080574_TMP662, A0A1P8UNL3), lgt (Ga0080574_TMP1500, A0A1P8UQY6)
  L-cysteinyl-[prolipoprotein] + a 1,2-diacyl-sn-glycero-3-phospho-(1'-sn-glycerol) = an S-1,2-diacyl-sn-glyceryl-L-cysteinyl-[prolipoprotein] + sn-glycerol 1-phosphate + H(+) [RHEA:56712]

Pathway: lipoprotein biosynthesis (diacylglyceryl transfer) (protein modification) in Salipiger abyssi.
